Organism: Brassica rapa ssp. Pekinensis
Source: ChinesecabbageCyc enzyme list, placed on PMN pathways by enzyme name (computationally predicted pathway/genome database)

Reaction steps:
1. a phytochelatin + glutathione => a phytochelatin + glycine (EC 2.3.2.15)
   enzyme: phytochelatin synthase, encoded by BRAA09G021090.3.5C, BRAA09G021100.3.5C, BRAA03G055970.3.5C, BRAA03G055980.3.5C, BRAA03G055990.3.5C, BRAA09G066840.3.5C, BRAA01G000540.3.5C, BRAA01G000560.3.5C, BRAA01G008370.3.5C, BRAA06G044780.3.5C, BRAA06G045650.3.5C, BRAA06G045660.3.5C, BRAA08G022760.3.5C, BRAA02G032220.3.5C

Genes (14): BRAA09G021090.3.5C, BRAA09G021100.3.5C, BRAA03G055970.3.5C, BRAA03G055980.3.5C, BRAA03G055990.3.5C, BRAA09G066840.3.5C, BRAA01G000540.3.5C, BRAA01G000560.3.5C, BRAA01G008370.3.5C, BRAA06G044780.3.5C, BRAA06G045650.3.5C, BRAA06G045660.3.5C, BRAA08G022760.3.5C, BRAA02G032220.3.5C

This is the pathway phytochelatins biosynthesis

Identifier: PWY-6745
Synonyms: biosynthesis of heavy metal-binding ligands
Pathway class: Detoxification
Evidence in the reference record: computational

Summary (from the reference record of this pathway):
Phytochelatins are oligomers of glutathione that function as metal chelators and are vital for heavy metal detoxification by organisms [PMID 19224399]. They are widely distributed among living organisms including fungi, algae, nematodes and higher plants. Phytochelatins are formed by the action of the enzyme phytochelatin synthase [PMID 21369921]. The enzyme mechanism has been studied in detail and it appears that the substrate is glutathione molecules with blocked thiol groups. Increase in the amount of heavy metals leads to glutathione being blocked, which in turn results in increased phytochelatin synthase activity in the cells [PMID 19067014, 19017114]. In higher plants the phytochelatins are transported to the vacuoles for the sequestering of metal ions away from proteins in the cytosol.
